NAD(+) biosynthesis in Pseudoxanthobacter soli DSM 19599

Class: Cofactor biosynthesis. Proteins placed by automatic annotation (unreviewed entries).

Sub-pathway: iminoaspartate from L-aspartate (oxidase route)
Step 1 of 1: L-aspartate oxidase (EC 1.4.3.16). Genes: SAMN02745172_01171 (A0A1M7ZDC9)
  L-aspartate + O2 = iminosuccinate + H2O2 [RHEA:25876]

Sub-pathway: quinolinate from iminoaspartate
Step 1 of 1: quinolinate synthase (EC 2.5.1.72). Genes: nadA (SAMN02745172_01170, A0A1M7ZDQ1)
  iminosuccinate + dihydroxyacetone phosphate = quinolinate + phosphate + 2 H2O + H(+) [RHEA:25888]

Sub-pathway: nicotinate D-ribonucleotide from quinolinate
Step 1 of 1: nicotinate-nucleotide diphosphorylase (carboxylating) (EC 2.4.2.19). Genes: SAMN02745172_01172 (A0A1M7ZD67)
  nicotinate beta-D-ribonucleotide + CO2 + diphosphate = quinolinate + 5-phospho-alpha-D-ribose 1-diphosphate + 2 H(+) [RHEA:12733]

Sub-pathway: deamido-NAD(+) from nicotinate D-ribonucleotide
Step 1 of 1: nicotinate-nucleotide adenylyltransferase (EC 2.7.7.18). Genes: nadD (SAMN02745172_02027, A0A1M7ZJW0)
  nicotinate beta-D-ribonucleotide + ATP + H(+) = deamido-NAD(+) + diphosphate [RHEA:22860]

Sub-pathway: NAD(+) from deamido-NAD(+) (L-Gln route)
Step 1 of 1: NAD(+) synthase (glutamine-hydrolyzing) (EC 6.3.5.1). Genes: nadE (SAMN02745172_00371, A0A1M7Z6Y1)
  deamido-NAD(+) + L-glutamine + ATP + H2O = L-glutamate + AMP + diphosphate + NAD(+) + H(+) [RHEA:24384]
